Organism: Homo sapiens
Category: Metabolite Pathway / Metabolic

Description:
Undec-9-enoylcarnitine is an acylcarnitine. The general role of acylcarnitines is to transport acyl-groups, organic acids and fatty acids, from the cytoplasm into the mitochondria so that they can be broken down to produce energy. As part of this process, undec-9-enoic acid is first transported into the cell via the long-chain fatty acid transport protein 1 (FATP1). Once inside the cell it undergoes a reaction to form an acyl-CoA derivative called undec-9-enoyl-CoA. This reaction is facilitated by the long-chain fatty-acid CoA ligase 1 protein, which adds a CoA moiety to appropriate acyl groups. Many acyl-CoA groups will then further react with other zwitterionic compounds such as carnitine (to form acylcarnitines) and amino acids (to form acyl amides). The carnitine needed to form acylcarnitines inside the cell is transported into the cell by the organic cation/carnitine transporter 2. In forming an acylcarnitine derivative, undec-9-enoyl-CoA reacts with L-carnitine to form undec-9-enoylcarnitine. This reaction is catalyzed by carnitine O-palmitoyltransferase. This enzyme resides in the mitochondrial outer membrane. While this reaction takes place, the undec-9-enoylcarnitine is moved into the mitochondrial intermembrane space. Following the reaction, the newly synthesized acylcarnitine is transported into the mitochondrial matrix by a mitochondrial carnitine/acylcarnitine carrier protein found in the mitochondrial inner membrane. Once in the matrix, undec-9-enoylcarnitine can react with the carnitine O-palmitoyltransferase 2 enzyme found in the mitochondrial inner membrane to once again form undec-9-enoyl-CoA and L-carnitine. Undec-9-enoyl-CoA then enters into the mitochondrial beta-oxidation pathway to form aceytl-CoA. Acetyl-CoA can go on to enter the TCA cycle, or it can react with L-carnitine to form L-acetylcarnitine in a reaction catalyzed by Carnitine O-acetyltransferase. This reaction can occur in both directions, and L-acetylcarnitine and CoA can react to form acetyl-CoA and L-carnitine in certain circumstances. Finally, acetyl-CoA in the cytosol can be catalyzed by acetyl-CoA carboxylase 1 to form malonyl-CoA, which inhibits the action of carnitine O-palmitoyltransferase 1, thereby preventing undec-9-enoylcarnitine from forming and thereby preventing it from being transported into the mitochondria.

Reactions among these elements:
1. Malonyl-CoA => Acetyl-CoA + Carbon dioxide; catalysed by Malonyl-CoA decarboxylase, mitochondrial (MLYCD)
2. Acetyl-CoA + L-Carnitine <=> L-Acetylcarnitine + Coenzyme A; catalysed by Carnitine O-acetyltransferase (CRAT)
3. L-Acetylcarnitine + L-Carnitine => Acetyl-CoA + Coenzyme A; catalysed by Carnitine O-acetyltransferase (CRAT)
4. Acetyl-CoA => Malonyl-CoA; catalysed by Acetyl-CoA carboxylase 1 (ACACA)

Proteins:
Carnitine O-palmitoyltransferase 1, liver isoform (CPT1A, P50416); Long-chain fatty acid transport protein 1 (SLC27A1, Q6PCB7); Mitochondrial carnitine/acylcarnitine carrier protein (SLC25A20, O43772); Long-chain-fatty-acid--CoA ligase 1 (ACSL1, P33121); Acetyl-CoA carboxylase 1 (ACACA, Q13085); Malonyl-CoA decarboxylase, mitochondrial (MLYCD, O95822); Carnitine O-palmitoyltransferase 2, mitochondrial (CPT2, P23786); Carnitine O-acetyltransferase (CRAT, P43155); Transporter

Genes in the diagram:
SLC22A5

Compounds and other labels in the diagram:
Acetyl-CoA; Adenosine monophosphate; Adenosine triphosphate; Biotin; Carbon dioxide; Coenzyme A; Fatty Acids; L-Acetylcarnitine; L-Carnitine; Magnesium; Malonyl-CoA; Manganese; Pyrophosphate

References:
PMID 1607358, PMID 8584017, PMID 14702039, PMID 12189492, PMID 7892212

Pathway: Acylcarnitine Undec-9-enoylcarnitine (SMP0123954, PW125410)